Glycerophospholipid metabolism in Pediococcus acidilactici ERR2221333
Subsystem of AGORA2 Pediococcus acidilactici ERR2221333, a genome-scale metabolic model of Pediococcus acidilactici ERR2221333, version 2.01. It holds 106 reactions and 15 genes.
Reactions are grouped by the subsystem they have in other AGORA2 strains.

- 14-methyl-hexa-decanoyl-ACP + CoA ⇌ acyl carrier protein + fa12coa,Anteiso-C17:0 CoA Anteisoheptadecanoyl-CoA in the cytoplasm. 14-methyl-hexa-decanoyl-ACP[acyl-carrier-protein] transferase (EC 2.3.1.180), encoded by ERR2221333.contigs.RAST.CDS.1760.
- 2-methylbutanoyl-CoA(4-) + acyl carrier protein ⇌ 2-methylbutanoyl-ACP,2-methylbutyryl-ACP + CoA in the cytoplasm. 2-methylbutanoyl-CoA[acyl-carrier-protein] transferase (EC 2.3.1.180), encoded by ERR2221333.contigs.RAST.CDS.1760.
- 12-methyl-tetra-decanoyl-ACP + CoA ⇌ acyl carrier protein + fa4coa,Anteiso-C15:0 CoA Anteisopentadecanoyl-CoA in the cytoplasm. 12-methyl-tetra-decanoyl-ACP[acyl-carrier-protein] transferase (EC 2.3.1.180), encoded by ERR2221333.contigs.RAST.CDS.1760.
- acyl carrier protein + isobutyryl-CoA(4-) ⇌ 2-methylpropionyl-ACP,isobutyryl-ACP + CoA in the cytoplasm. 2-methylpropionyl-CoA[acyl-carrier-protein] transferase (EC 2.3.1.180), encoded by ERR2221333.contigs.RAST.CDS.1760.
- 14-methyl-pentadecanoyl-ACP + CoA ⇌ acyl carrier protein + fa6coa,Iso-C16:0 CoA Isohexadecanoyl-CoA in the cytoplasm. 14-methyl-pentadecanoyl-ACP[acyl-carrier-protein] transferase (EC 2.3.1.180), encoded by ERR2221333.contigs.RAST.CDS.1760.
- 15-methyl-hexa-decanoyl-ACP + CoA ⇌ acyl carrier protein + fa11coa, Iso-C17:0 CoA Isoheptadecanoyl-CoA in the cytoplasm. 15-methyl-hexa-decanoyl-ACP[acyl-carrier-protein] transferase (EC 2.3.1.180), encoded by ERR2221333.contigs.RAST.CDS.1760.
- 13-methyl-tetra-decanoyl-ACP + CoA ⇌ acyl carrier protein + fa3coa,Iso-C15:0 CoA Isopentadecanoyl-CoA in the cytoplasm. 13-methyl-tetra-decanoyl-ACP[acyl-carrier-protein] transferase (EC 2.3.1.180), encoded by ERR2221333.contigs.RAST.CDS.1760.
- 12-methyl-tridecanoyl-ACP + CoA ⇌ acyl carrier protein + fa1coa,Iso-C14:0 CoA Isotetradecanoyl-CoA in the cytoplasm. 12-methyl-tridecanoyl-ACP[acyl-carrier-protein] transferase (EC 2.3.1.180), encoded by ERR2221333.contigs.RAST.CDS.1760.
- acyl carrier protein + Isovaleryl-CoA ⇌ 3-methylbutanoyl-ACP,isovaleryl-ACP + CoA in the cytoplasm. 3-methylbutanoyl-CoA[acyl-carrier-protein] transferase (EC 2.3.1.180), encoded by ERR2221333.contigs.RAST.CDS.1760.
- CoA + Palmitoyl-ACP (n-C16:0ACP) ⇌ acyl carrier protein + Palmitoyl-CoA (n-C16:0CoA) in the cytoplasm. hexadecanoyl-ACP[acyl-carrier-protein] transferase (EC 2.3.1.180), encoded by ERR2221333.contigs.RAST.CDS.1760.
- CoA + Octadecanoyl-ACP (n-C18:0ACP) ⇌ acyl carrier protein + Stearoyl-CoA (n-C18:0CoA) in the cytoplasm. stearyl-ACP[acyl-carrier-protein] transferase (EC 2.3.1.180), encoded by ERR2221333.contigs.RAST.CDS.1760.
- CoA + Myristoyl-ACP (n-C14:0ACP) ⇌ acyl carrier protein + Tetradecanoyl-CoA (n-C14:0CoA) in the cytoplasm. tetradecanoyl-ACP[acyl-carrier-protein] transferase (EC 2.3.1.180), encoded by ERR2221333.contigs.RAST.CDS.1760.
- 1-tetradecanoyl-sn-glycerol 3-phosphate + Tetradecanoyl-CoA (n-C14:0CoA) → CoA + 1,2-ditetradecanoyl-sn-glycerol 3-phosphate in the cytoplasm. myristoyl-1-acylglycerol-3-phosphate O-acyltransferase (EC 2.3.1.51), encoded by ERR2221333.contigs.RAST.CDS.1745.
- CTP + H+ + 1,2-ditetradecanoyl-sn-glycerol 3-phosphate → CDP-1,2-ditetradecanoylglycerol + Diphosphate in the cytoplasm. CDP-diacylglycerol synthetase (n-C14:0) (EC 2.7.7.41), encoded by ERR2221333.contigs.RAST.CDS.1736.
- CDP-1,2-ditetradecanoylglycerol + Glycerol 3-phosphate → CMP + H+ + Phosphatidylglycerophosphate (ditetradecanoyl, n-C14:0) in the cytoplasm. Phosphatidylglycerol synthase (n-C14:0) (EC 2.7.8.5), encoded by ERR2221333.contigs.RAST.CDS.1348.
- 1-octadecanoyl-sn-glycerol 3-phosphate + Stearoyl-CoA (n-C18:0CoA) → CoA + 1,2-dioctadecanoyl-sn-glycerol 3-phosphate in the cytoplasm. stearoyl-1-acylglycerol-3-phosphate O-acyltransferase (EC 2.3.1.51), encoded by ERR2221333.contigs.RAST.CDS.1745.
- CTP + H+ + 1,2-dioctadecanoyl-sn-glycerol 3-phosphate → CDP-1,2-dioctadecanoylglycerol + Diphosphate in the cytoplasm. CDP-diacylglycerol synthetase (n-C18:0) (EC 2.7.7.41), encoded by ERR2221333.contigs.RAST.CDS.1736.
- CDP-1,2-dioctadecanoylglycerol + Glycerol 3-phosphate → CMP + H+ + Phosphatidylglycerophosphate (dioctadecanoyl, n-C18:0) in the cytoplasm. Phosphatidylglycerol synthase (n-C18:0) (EC 2.7.8.5), encoded by ERR2221333.contigs.RAST.CDS.1348.
- H2O + Phosphatidylglycerophosphate (dioctadecanoyl, n-C18:0) → Phosphatidylglycerol (dioctadecanoyl, n-C18:0) + phosphate in the cytoplasm. phosphatidylglycerol phosphate phosphatase (n-C18:0) (EC 3.1.3.27), no gene assigned.
- 2 Phosphatidylglycerol (dioctadecanoyl, n-C18:0) ⇌ cardiolipin (tetraoctadecanoyl, n-C18:0) + Glycerol in the cytoplasm. stearoyl-cardiolipin synthase (EC 2.7.8.-), encoded by ERR2221333.contigs.RAST.CDS.1343 or ERR2221333.contigs.RAST.CDS.862.
- 2 Phosphatidylglycerol (ditetradecanoyl, n-C14:0) ⇌ cardiolipin (tetratetradecanoyl, n-C14:0) + Glycerol in the cytoplasm. myristoyl-cardiolipin synthase (EC 2.7.8.-), encoded by ERR2221333.contigs.RAST.CDS.862 or ERR2221333.contigs.RAST.CDS.1343.
- 2 Phosphatidylglycerol (dihexadecanoyl, n-C16:0) ⇌ cardiolipin (tetrahexadecanoyl, n-C16:0) + Glycerol in the cytoplasm. palmitoyl-cardiolipin synthase (EC 2.7.8.-), encoded by ERR2221333.contigs.RAST.CDS.1343 or ERR2221333.contigs.RAST.CDS.862.
- 2 Phosphatidylglycerol (12-methyl-tetradecanoyl, anteiso-C15) ⇌ cardiolipin (12-methyl-tetradecanoyl, anteiso-C15) + Glycerol in the cytoplasm. anteisopentadecanoyl-cardiolipin synthase (EC 2.7.8.-), encoded by ERR2221333.contigs.RAST.CDS.862 or ERR2221333.contigs.RAST.CDS.1343.
- 2 Phosphatidylglycerol (14-methyl-hexadecanoyl, anteiso-C17) ⇌ cardiolipin (14-methyl-hexadecanoyl, anteiso-C17) + Glycerol in the cytoplasm. anteisoheptadecanoyl-cardiolipin synthase (EC 2.7.8.-), encoded by ERR2221333.contigs.RAST.CDS.1343 or ERR2221333.contigs.RAST.CDS.862.
- 2 Phosphatidylglycerol (12-methyltridecanoyl, iso-C14) ⇌ cardiolipin (12-methyl-tridecanoyl, iso-C14) + Glycerol in the cytoplasm. isotetradecanoyl-cardiolipin synthase (EC 2.7.8.-), encoded by ERR2221333.contigs.RAST.CDS.862 or ERR2221333.contigs.RAST.CDS.1343.
- 2 Phosphatidylglycerol (13-methyltetradecanoyl, iso-C15) ⇌ cardiolipin (13-methyl-tetradecanoyl, iso-C15) + Glycerol in the cytoplasm. isopentadecanoyl-cardiolipin synthase (EC 2.7.8.-), encoded by ERR2221333.contigs.RAST.CDS.1343 or ERR2221333.contigs.RAST.CDS.862.
- 2 Phosphatidylglycerol (14-methylpentadecanoyl, iso-C16) ⇌ cardiolipin (14-methyl-pentadecanoyl, iso-C16) + Glycerol in the cytoplasm. isohexadecanoyl-cardiolipin synthase (EC 2.7.8.-), encoded by ERR2221333.contigs.RAST.CDS.862 or ERR2221333.contigs.RAST.CDS.1343.
- 2 Phosphatidylglycerol (15-methyl-hexadecanoyl, iso-C17) ⇌ cardiolipin (15-methyl-hexadecanoyl, iso-C17) + Glycerol in the cytoplasm. isoheptadecanoyl-cardiolipin synthase (EC 2.7.8.-), encoded by ERR2221333.contigs.RAST.CDS.862 or ERR2221333.contigs.RAST.CDS.1343.
- ATP + Glycerol → ADP + Glycerol 3-phosphate + H+ in the cytoplasm. Glycerol Kinase (EC 2.7.1.30), encoded by ERR2221333.contigs.RAST.CDS.260.
- Dodecanoyl-ACP (n-C12:0ACP) + Glycerol 3-phosphate → 1-acyl-sn-glycerol 3-phosphate(2-) + acyl carrier protein in the cytoplasm. glycerol-3-phosphate acyltransferase (C12:0) (EC 2.3.1.15), encoded by ERR2221333.contigs.RAST.CDS.1635 and ERR2221333.contigs.RAST.CDS.1779.
- 1-acyl-sn-glycerol 3-phosphate(2-) + Dodecanoyl-ACP (n-C12:0ACP) → acyl carrier protein + 1,2-didodecanoyl-sn-glycerol 3-phosphate in the cytoplasm. 1-tetradecanoyl-sn-glycerol 3-phosphate O-acyltransferase (n-C12:0) (EC 2.3.1.51), encoded by ERR2221333.contigs.RAST.CDS.1745.
- CTP + H+ + 1,2-didodecanoyl-sn-glycerol 3-phosphate → CDP-1,2-didodecanoylglycerol + Diphosphate in the cytoplasm. CDP-diacylglycerol synthetase (n-C12:0) (EC 2.7.7.41), encoded by ERR2221333.contigs.RAST.CDS.1736.
- CDP-1,2-didodecanoylglycerol + Glycerol 3-phosphate → CMP + H+ + Phosphatidylglycerophosphate (didodecanoyl, n-C12:0) in the cytoplasm. Phosphatidylglycerol synthase (n-C12:0) (EC 2.7.8.5), encoded by ERR2221333.contigs.RAST.CDS.1348.
- Glycerol 3-phosphate + Myristoyl-ACP (n-C14:0ACP) → 1-tetradecanoyl-sn-glycerol 3-phosphate + acyl carrier protein in the cytoplasm. glycerol-3-phosphate acyltransferase (C14:0) (EC 2.3.1.15), encoded by ERR2221333.contigs.RAST.CDS.1779 and ERR2221333.contigs.RAST.CDS.1635.
- 1-tetradecanoyl-sn-glycerol 3-phosphate + Myristoyl-ACP (n-C14:0ACP) → acyl carrier protein + 1,2-ditetradecanoyl-sn-glycerol 3-phosphate in the cytoplasm. 1-tetradecanoyl-sn-glycerol 3-phosphate O-acyltransferase (n-C14:0) (EC 2.3.1.51), encoded by ERR2221333.contigs.RAST.CDS.1745.
- Glycerol 3-phosphate + cis-tetradec-7-enoyl-[acyl-carrier protein] (n-C14:1) → 1-tetradec-7-enoyl-sn-glycerol 3-phosphate + acyl carrier protein in the cytoplasm. glycerol-3-phosphate acyltransferase (C14:1) (EC 2.3.1.15), encoded by ERR2221333.contigs.RAST.CDS.1635 and ERR2221333.contigs.RAST.CDS.1779.
- 1-tetradec-7-enoyl-sn-glycerol 3-phosphate + cis-tetradec-7-enoyl-[acyl-carrier protein] (n-C14:1) → acyl carrier protein + 1,2-ditetradec-7-enoyl-sn-glycerol 3-phosphate in the cytoplasm. 1-tetradec-7-enoyl-sn-glycerol 3-phosphate O-acyltransferase (n-C14:1) (EC 2.3.1.51), encoded by ERR2221333.contigs.RAST.CDS.1745.
- CTP + H+ + 1,2-ditetradec-7-enoyl-sn-glycerol 3-phosphate → CDP-1,2-ditetradec-7-enoylglycerol + Diphosphate in the cytoplasm. CDP-diacylglycerol synthetase (n-C14:1) (EC 2.7.7.41), encoded by ERR2221333.contigs.RAST.CDS.1736.
- CDP-1,2-ditetradec-7-enoylglycerol + Glycerol 3-phosphate → CMP + H+ + Phosphatidylglycerophosphate (ditetradec-7-enoyl, n-C14:1) in the cytoplasm. Phosphatidylglycerol synthase (n-C14:1) (EC 2.7.8.5), encoded by ERR2221333.contigs.RAST.CDS.1348.
- Glycerol 3-phosphate + Palmitoyl-ACP (n-C16:0ACP) → 1-hexadecanoyl-sn-glycerol 3-phosphate + acyl carrier protein in the cytoplasm. glycerol-3-phosphate acyltransferase (C16:0) (EC 2.3.1.15), encoded by ERR2221333.contigs.RAST.CDS.1635 and ERR2221333.contigs.RAST.CDS.1779.
- 1-hexadecanoyl-sn-glycerol 3-phosphate + Palmitoyl-CoA (n-C16:0CoA) → CoA + 1,2-dihexadecanoyl-sn-glycerol 3-phosphate in the cytoplasm. palmitoyl-1-acylglycerol-3-phosphate O-acyltransferase (EC 2.3.1.51), encoded by ERR2221333.contigs.RAST.CDS.1745.
- CTP + H+ + 1,2-dihexadecanoyl-sn-glycerol 3-phosphate → CDP-1,2-dihexadecanoylglycerol + Diphosphate in the cytoplasm. CDP-diacylglycerol synthetase (n-C16:0) (EC 2.7.7.41), encoded by ERR2221333.contigs.RAST.CDS.1736.
- CDP-1,2-dihexadecanoylglycerol + Glycerol 3-phosphate → CMP + H+ + Phosphatidylglycerophosphate (dihexadecanoyl, n-C16:0) in the cytoplasm. Phosphatidylglycerol synthase (n-C16:0) (EC 2.7.8.5), encoded by ERR2221333.contigs.RAST.CDS.1348.
- 1-hexadecanoyl-sn-glycerol 3-phosphate + Palmitoyl-ACP (n-C16:0ACP) → acyl carrier protein + 1,2-dihexadecanoyl-sn-glycerol 3-phosphate in the cytoplasm. 1-hexadecanoyl-sn-glycerol 3-phosphate O-acyltransferase (n-C16:0) (EC 2.3.1.51), encoded by ERR2221333.contigs.RAST.CDS.1745.
- Glycerol 3-phosphate + cis-hexadec-9-enoyl-[acyl-carrier protein] (n-C16:1) → 1-hexadec-9-enoyl-sn-glycerol 3-phosphate + acyl carrier protein in the cytoplasm. glycerol-3-phosphate acyltransferase (C16:1) (EC 2.3.1.15), encoded by ERR2221333.contigs.RAST.CDS.1635 and ERR2221333.contigs.RAST.CDS.1779.
- 1-hexadec-9-enoyl-sn-glycerol 3-phosphate + cis-hexadec-9-enoyl-[acyl-carrier protein] (n-C16:1) → acyl carrier protein + 1,2-dihexadec-9-enoyl-sn-glycerol 3-phosphate in the cytoplasm. 1-hexadec-7-enoyl-sn-glycerol 3-phosphate O-acyltransferase (n-C16:1) (EC 2.3.1.51), encoded by ERR2221333.contigs.RAST.CDS.1745.
- CTP + H+ + 1,2-dihexadec-9-enoyl-sn-glycerol 3-phosphate → CDP-1,2-dihexadec-9-enoylglycerol + Diphosphate in the cytoplasm. CDP-diacylglycerol synthetase (n-C16:1) (EC 2.7.7.41), encoded by ERR2221333.contigs.RAST.CDS.1736.
- CDP-1,2-dihexadec-9-enoylglycerol + Glycerol 3-phosphate → CMP + H+ + Phosphatidylglycerophosphate (dihexadec-9-enoyl, n-C16:1) in the cytoplasm. Phosphatidylglycerol synthase (n-C16:1) (EC 2.7.8.5), encoded by ERR2221333.contigs.RAST.CDS.1348.
- Glycerol 3-phosphate + Octadecanoyl-ACP (n-C18:0ACP) → 1-octadecanoyl-sn-glycerol 3-phosphate + acyl carrier protein in the cytoplasm. glycerol-3-phosphate acyltransferase (C18:0) (EC 2.3.1.15), encoded by ERR2221333.contigs.RAST.CDS.1779 and ERR2221333.contigs.RAST.CDS.1635.
- 1-octadecanoyl-sn-glycerol 3-phosphate + Octadecanoyl-ACP (n-C18:0ACP) → acyl carrier protein + 1,2-dioctadecanoyl-sn-glycerol 3-phosphate in the cytoplasm. 1-octadecanoyl-sn-glycerol 3-phosphate O-acyltransferase (n-C18:0) (EC 2.3.1.51), encoded by ERR2221333.contigs.RAST.CDS.1745.
- Glycerol 3-phosphate + cis-octadec-11-enoyl-[acyl-carrier protein] (n-C18:1) → 1-octadec-11-enoyl-sn-glycerol 3-phosphate + acyl carrier protein in the cytoplasm. glycerol-3-phosphate acyltransferase (C18:1) (EC 2.3.1.15), encoded by ERR2221333.contigs.RAST.CDS.1635 and ERR2221333.contigs.RAST.CDS.1779.
- 1-octadec-11-enoyl-sn-glycerol 3-phosphate + cis-octadec-11-enoyl-[acyl-carrier protein] (n-C18:1) → acyl carrier protein + 1,2-dioctadec-11-enoyl-sn-glycerol 3-phosphate in the cytoplasm. 1-octadec-7-enoyl-sn-glycerol 3-phosphate O-acyltransferase (n-C18:1) (EC 2.3.1.51), encoded by ERR2221333.contigs.RAST.CDS.1745.
- CTP + H+ + 1,2-dioctadec-11-enoyl-sn-glycerol 3-phosphate → CDP-1,2-dioctadec-11-enoylglycerol + Diphosphate in the cytoplasm. CDP-diacylglycerol synthetase (n-C18:1) (EC 2.7.7.41), encoded by ERR2221333.contigs.RAST.CDS.1736.
- CDP-1,2-dioctadec-11-enoylglycerol + Glycerol 3-phosphate → CMP + H+ + Phosphatidylglycerophosphate (dioctadec-11-enoyl, n-C18:1) in the cytoplasm. Phosphatidylglycerol synthase (n-C18:1) (EC 2.7.8.5), encoded by ERR2221333.contigs.RAST.CDS.1348.
- fa4coa,Anteiso-C15:0 CoA Anteisopentadecanoyl-CoA + Glycerol 3-phosphate + H+ → 1-anteisopentadecanoyl-sn-glycerol 3-phosphate (12-methyl-tetradecanoyl, anteiso-C15) + CoA in the cytoplasm. anteisopentadecanoyl-glycerol-3-phosphate O-acyltransferase (EC 2.3.1.15), encoded by ERR2221333.contigs.RAST.CDS.1635 and ERR2221333.contigs.RAST.CDS.1779.
- 1-anteisopentadecanoyl-sn-glycerol 3-phosphate (12-methyl-tetradecanoyl, anteiso-C15) + fa4coa,Anteiso-C15:0 CoA Anteisopentadecanoyl-CoA → CoA + H+ + 1,2-dianteisopentadecanoyl-sn-glycerol 3-phosphate (12-methyl-tetradecanoyl, anteiso-C15) in the cytoplasm. anteisopentadecanoyl-1-acylglycerol-3-phosphate O-acyltransferase (EC 2.3.1.51), encoded by ERR2221333.contigs.RAST.CDS.1745.
- CTP + H+ + 1,2-dianteisopentadecanoyl-sn-glycerol 3-phosphate (12-methyl-tetradecanoyl, anteiso-C15) → CDP-1,2-dianteisopentadecanoylglycerol (12-methyl-tetradecanoyl, anteiso-C15) + Diphosphate in the cytoplasm. anteisopentadecanoyl-phosphatidate cytidylyltransferase (EC 2.7.7.41), encoded by ERR2221333.contigs.RAST.CDS.1736.
- CDP-1,2-dianteisopentadecanoylglycerol (12-methyl-tetradecanoyl, anteiso-C15) + Glycerol 3-phosphate → CMP + H+ + Phosphatidylglycerophosphate (12-methyl-tetradecanoyl, anteiso-C15) in the cytoplasm. anteisopentadecanoyl-CDPdiacylglycerolsn-glycerol-3-phosphate 3-phosphatidyltransferase (EC 2.7.8.5), encoded by ERR2221333.contigs.RAST.CDS.1348.
- fa12coa,Anteiso-C17:0 CoA Anteisoheptadecanoyl-CoA + Glycerol 3-phosphate → 1-anteisoheptadecanoyl-sn-glycerol 3-phosphate (14-methyl-hexadecanoyl, anteiso-C17) + CoA in the cytoplasm. anteisoheptadecanoyl-glycerol-3-phosphate O-acyltransferase (EC 2.3.1.15), encoded by ERR2221333.contigs.RAST.CDS.1779 and ERR2221333.contigs.RAST.CDS.1635.
- 1-anteisoheptadecanoyl-sn-glycerol 3-phosphate (14-methyl-hexadecanoyl, anteiso-C17) + fa12coa,Anteiso-C17:0 CoA Anteisoheptadecanoyl-CoA → CoA + 1,2-dianteisoheptadecanoyl-sn-glycerol 3-phosphate (14-methyl-hexadecanoyl, anteiso-C17) in the cytoplasm. anteisoheptadecanoyl-1-acylglycerol-3-phosphate O-acyltransferase (EC 2.3.1.51), encoded by ERR2221333.contigs.RAST.CDS.1745.
- CTP + H+ + 1,2-dianteisoheptadecanoyl-sn-glycerol 3-phosphate (14-methyl-hexadecanoyl, anteiso-C17) → CDP-1,2-dianteisoheptadecanoylglycerol (14-methyl-hexadecanoyl, anteiso-C17) + Diphosphate in the cytoplasm. anteisoheptadecanoyl-phosphatidate cytidylyltransferase (EC 2.7.7.41), encoded by ERR2221333.contigs.RAST.CDS.1736.
- CDP-1,2-dianteisoheptadecanoylglycerol (14-methyl-hexadecanoyl, anteiso-C17) + Glycerol 3-phosphate → CMP + H+ + Phosphatidylglycerophosphate (14-methyl-hexadecanoyl, anteiso-C17) in the cytoplasm. anteisoheptadecanoyl-CDPdiacylglycerolsn-glycerol-3-phosphate 3-phosphatidyltransferase (EC 2.7.8.5), encoded by ERR2221333.contigs.RAST.CDS.1348.
- H2O + Phosphatidylglycerophosphate (14-methyl-hexadecanoyl, anteiso-C17) → Phosphatidylglycerol (14-methyl-hexadecanoyl, anteiso-C17) + phosphate in the cytoplasm. anteisoheptadecanoyl-Phosphatidylglycerophosphate phosphohydrolase (EC 3.1.3.27), no gene assigned.
- CDP-1,2-dianteisoheptadecanoylglycerol (14-methyl-hexadecanoyl, anteiso-C17) + L-serine → CMP + H+ + Phosphatidylserine (14-methyl-hexadecanoyl, anteiso-C17) in the cytoplasm. anteisoheptadecanoyl-CDPdiacylglycerol-serine O-phosphatidyltransferase (EC 2.7.8.8), no gene assigned.
- H+ + Phosphatidylserine (14-methyl-hexadecanoyl, anteiso-C17) → CO2 + Phosphatidylethanolamine (14-methyl-hexadecanoyl, anteiso-C17) in the cytoplasm. anteisoheptadecanoyl-phosphatidylserine decarboxylase (EC 4.1.1.65), no gene assigned.
- Glycerol 3-phosphate + H+ + fa1coa,Iso-C14:0 CoA Isotetradecanoyl-CoA → 1-isotetradecanoyl-sn-glycerol 3-phosphate (12-methyl-tridecanoyl, iso-C14) + CoA in the cytoplasm. isotetradecanoyl-glycerol-3-phosphate O-acyltransferase (EC 2.3.1.15), encoded by ERR2221333.contigs.RAST.CDS.1779 and ERR2221333.contigs.RAST.CDS.1635.
- 1-isotetradecanoyl-sn-glycerol 3-phosphate (12-methyl-tridecanoyl, iso-C14) + fa1coa,Iso-C14:0 CoA Isotetradecanoyl-CoA → CoA + H+ + 1,2-diisotetradecanoyl-sn-glycerol 3-phosphate (12-methyl-tridecanoyl, iso-C14) in the cytoplasm. isotetradecanoyl-1-acylglycerol-3-phosphate O-acyltransferase (EC 2.3.1.51), encoded by ERR2221333.contigs.RAST.CDS.1745.
- CTP + H+ + 1,2-diisotetradecanoyl-sn-glycerol 3-phosphate (12-methyl-tridecanoyl, iso-C14) → CDP-1,2-diisotetradecanoylglycerol (12-methyl-tridecanoyl, iso-C14) + Diphosphate in the cytoplasm. isotetradecanoyl-phosphatidate cytidylyltransferase (EC 2.7.7.41), encoded by ERR2221333.contigs.RAST.CDS.1736.
- CDP-1,2-diisotetradecanoylglycerol (12-methyl-tridecanoyl, iso-C14) + Glycerol 3-phosphate → CMP + H+ + Phosphatidylglycerophosphate (12-methyltridecanoyl, iso-C14) in the cytoplasm. isotetradecanoyl-CDPdiacylglycerolsn-glycerol-3-phosphate 3-phosphatidyltransferase (EC 2.7.8.5), encoded by ERR2221333.contigs.RAST.CDS.1348.
- Glycerol 3-phosphate + H+ + fa3coa,Iso-C15:0 CoA Isopentadecanoyl-CoA → 1-isopentadecanoyl-sn-glycerol 3-phosphate (13-methyl-tetradecanoyl, iso-C15) + CoA in the cytoplasm. isopentadecanoyl-glycerol-3-phosphate O-acyltransferase (EC 2.3.1.15), encoded by ERR2221333.contigs.RAST.CDS.1635 and ERR2221333.contigs.RAST.CDS.1779.
- 1-isopentadecanoyl-sn-glycerol 3-phosphate (13-methyl-tetradecanoyl, iso-C15) + fa3coa,Iso-C15:0 CoA Isopentadecanoyl-CoA → CoA + H+ + 1,2-diisopentadecanoyl-sn-glycerol 3-phosphate (13-methyl-tetradecanoyl, iso-C15) in the cytoplasm. isopentadecanoyl-1-acylglycerol-3-phosphate O-acyltransferase (EC 2.3.1.51), encoded by ERR2221333.contigs.RAST.CDS.1745.
- CTP + H+ + 1,2-diisopentadecanoyl-sn-glycerol 3-phosphate (13-methyl-tetradecanoyl, iso-C15) → CDP-1,2-diisopentadecanoylglycerol (13-methyl-tetradecanoyl, iso-C15) + Diphosphate in the cytoplasm. isopentadecanoyl-phosphatidate cytidylyltransferase (EC 2.7.7.41), encoded by ERR2221333.contigs.RAST.CDS.1736.
- CDP-1,2-diisopentadecanoylglycerol (13-methyl-tetradecanoyl, iso-C15) + Glycerol 3-phosphate → CMP + H+ + Phosphatidylglycerophosphate (13-methyltetradecanoyl, iso-C15) in the cytoplasm. isopentadecanoyl-CDPdiacylglycerolsn-glycerol-3-phosphate 3-phosphatidyltransferase (EC 2.7.8.5), encoded by ERR2221333.contigs.RAST.CDS.1348.
- Glycerol 3-phosphate + H+ + fa6coa,Iso-C16:0 CoA Isohexadecanoyl-CoA → 1-isohexadecanoyl-sn-glycerol 3-phosphate (14-methyl-pentadecanoyl, iso-C16) + CoA in the cytoplasm. isohexadecanoyl-glycerol-3-phosphate O-acyltransferase (EC 2.3.1.15), encoded by ERR2221333.contigs.RAST.CDS.1779 and ERR2221333.contigs.RAST.CDS.1635.
- 1-isohexadecanoyl-sn-glycerol 3-phosphate (14-methyl-pentadecanoyl, iso-C16) + fa6coa,Iso-C16:0 CoA Isohexadecanoyl-CoA → CoA + H+ + 1,2-diisohexadecanoyl-sn-glycerol 3-phosphate (14-methyl-pentadecanoyl, iso-C16) in the cytoplasm. isohexadecanoyl-1-acylglycerol-3-phosphate O-acyltransferase (EC 2.3.1.51), encoded by ERR2221333.contigs.RAST.CDS.1745.
- CTP + H+ + 1,2-diisohexadecanoyl-sn-glycerol 3-phosphate (14-methyl-pentadecanoyl, iso-C16) → CDP-1,2-diisohexadecanoylglycerol (14-methyl-pentadecanoyl, iso-C16) + Diphosphate in the cytoplasm. isohexadecanoyl-phosphatidate cytidylyltransferase (EC 2.7.7.41), encoded by ERR2221333.contigs.RAST.CDS.1736.
- CDP-1,2-diisohexadecanoylglycerol (14-methyl-pentadecanoyl, iso-C16) + Glycerol 3-phosphate → CMP + H+ + Phosphatidylglycerophosphate (14-methylpentadecanoyl, iso-C16) in the cytoplasm. isohexadecanoyl-CDPdiacylglycerolsn-glycerol-3-phosphate 3-phosphatidyltransferase (EC 2.7.8.5), encoded by ERR2221333.contigs.RAST.CDS.1348.
- Glycerol 3-phosphate + fa11coa, Iso-C17:0 CoA Isoheptadecanoyl-CoA → 1-isoheptadecanoyl-sn-glycerol 3-phosphate (15-methyl-hexadecanoyl, iso-C17) + CoA in the cytoplasm. isoheptadecanoyl-glycerol-3-phosphate O-acyltransferase (EC 2.3.1.15), encoded by ERR2221333.contigs.RAST.CDS.1635 and ERR2221333.contigs.RAST.CDS.1779.
- 1-isoheptadecanoyl-sn-glycerol 3-phosphate (15-methyl-hexadecanoyl, iso-C17) + fa11coa, Iso-C17:0 CoA Isoheptadecanoyl-CoA → CoA + 1,2-diisoheptadecanoyl-sn-glycerol 3-phosphate (15-methyl-hexadecanoyl, iso-C17) in the cytoplasm. isoheptadecanoyl-1-acylglycerol-3-phosphate O-acyltransferase (EC 2.3.1.51), encoded by ERR2221333.contigs.RAST.CDS.1745.
- CTP + H+ + 1,2-diisoheptadecanoyl-sn-glycerol 3-phosphate (15-methyl-hexadecanoyl, iso-C17) → CDP-1,2-diisoheptadecanoylglycerol (15-methyl-hexadecanoyl, iso-C17) + Diphosphate in the cytoplasm. isoheptadecanoyl-phosphatidate cytidylyltransferase (EC 2.7.7.41), encoded by ERR2221333.contigs.RAST.CDS.1736.
- CDP-1,2-diisoheptadecanoylglycerol (15-methyl-hexadecanoyl, iso-C17) + Glycerol 3-phosphate → CMP + H+ + Phosphatidylglycerophosphate (15-methyl-hexadecanoyl, iso-C17) in the cytoplasm. isoheptadecanoyl-CDPdiacylglycerolsn-glycerol-3-phosphate 3-phosphatidyltransferase (EC 2.7.8.5), encoded by ERR2221333.contigs.RAST.CDS.1348.
- H2O + Phosphatidylglycerophosphate (15-methyl-hexadecanoyl, iso-C17) → Phosphatidylglycerol (15-methyl-hexadecanoyl, iso-C17) + phosphate in the cytoplasm. isoheptadecanoyl-Phosphatidylglycerophosphate phosphohydrolase (EC 3.1.3.27), no gene assigned.
- CDP-1,2-diisoheptadecanoylglycerol (15-methyl-hexadecanoyl, iso-C17) + L-serine → CMP + H+ + Phosphatidylserine (15-methyl-hexadecanoyl, iso-C17) in the cytoplasm. isoheptadecanoyl-CDPdiacylglycerol-serine O-phosphatidyltransferase (EC 2.7.8.8), no gene assigned.
- H+ + Phosphatidylserine (15-methyl-hexadecanoyl, iso-C17) → CO2 + Phosphatidylethanolamine (15-methyl-hexadecanoyl, iso-C17) in the cytoplasm. isoheptadecanoyl-phosphatidylserine decarboxylase (EC 4.1.1.65), no gene assigned.
- CTP + Glycerol 3-phosphate + H+ → CDPglycerol + Diphosphate in the cytoplasm. glycerol-3-phosphate cytidylyltransferase (EC 2.7.7.39), encoded by ERR2221333.contigs.RAST.CDS.1250.
- Glycerol 3-phosphate + NAD+ ⇌ Dihydroxyacetone phosphate + H+ + NADH in the cytoplasm. Glycerol-3-Phosphate Dehydrogenase (NAD) (EC 1.1.1.94), encoded by ERR2221333.contigs.RAST.CDS.727.
- Glycerol 3-phosphate + NADP+ → Dihydroxyacetone phosphate + H+ + NADPH in the cytoplasm. glycerol-3-phosphate dehydrogenase (NADP) (EC 1.1.1.94), encoded by ERR2221333.contigs.RAST.CDS.727.
- Glycerol 3-phosphate + O2 → Dihydroxyacetone phosphate + Hydrogen peroxide in the cytoplasm. glycerol 3 phosphate oxidase (EC 1.1.3.21), encoded by ERR2221333.contigs.RAST.CDS.261.
- CDP-1,2-dioctadecanoylglycerol + L-serine → CMP + H+ + phosphatidylserine (dioctadecanoyl, n-C18:0) in the cytoplasm. Phosphatidylserine syntase (n-C18:0) (EC 2.7.8.8), no gene assigned.
- H+ + phosphatidylserine (dioctadecanoyl, n-C18:0) → CO2 + phosphatidylethanolamine (dioctadecanoyl, n-C18:0) in the cytoplasm. Phosphatidylserine decarboxylase (n-C18:0) (EC 4.1.1.65), no gene assigned.
- 1,2-Diacyl-sn-glycerol (didodecanoyl, n-C12:0) + ATP → ADP + H+ + 1,2-didodecanoyl-sn-glycerol 3-phosphate in the cytoplasm. diacylglycerol kinase (n-C12:0) (EC 2.7.1.107), encoded by ERR2221333.contigs.RAST.CDS.1535.
- 1,2-Diacyl-sn-glycerol (ditetradecanoyl, n-C14:0) + ATP → ADP + H+ + 1,2-ditetradecanoyl-sn-glycerol 3-phosphate in the cytoplasm. diacylglycerol kinase (n-C14:0) (EC 2.7.1.107), encoded by ERR2221333.contigs.RAST.CDS.1535.
- 1,2-Diacyl-sn-glycerol (ditetradec-7-enoyl, n-C14:1) + ATP → ADP + H+ + 1,2-ditetradec-7-enoyl-sn-glycerol 3-phosphate in the cytoplasm. diacylglycerol kinase (n-C14:1) (EC 2.7.1.107), encoded by ERR2221333.contigs.RAST.CDS.1535.
- 1,2-Diacyl-sn-glycerol (dihexadecanoyl, n-C16:0) + ATP → ADP + H+ + 1,2-dihexadecanoyl-sn-glycerol 3-phosphate in the cytoplasm. diacylglycerol kinase (n-C16:0) (EC 2.7.1.107), encoded by ERR2221333.contigs.RAST.CDS.1535.
- 1,2-Diacyl-sn-glycerol (dihexadec-9-enoyl, n-C16:1) + ATP → ADP + H+ + 1,2-dihexadec-9-enoyl-sn-glycerol 3-phosphate in the cytoplasm. diacylglycerol kinase (n-C16:1) (EC 2.7.1.107), encoded by ERR2221333.contigs.RAST.CDS.1535.
- 1,2-Diacyl-sn-glycerol (dioctadecanoyl, n-C18:0) + ATP → ADP + H+ + 1,2-dioctadecanoyl-sn-glycerol 3-phosphate in the cytoplasm. diacylglycerol kinase (n-C18:0) (EC 2.7.1.107), encoded by ERR2221333.contigs.RAST.CDS.1535.
- 1,2-Diacyl-sn-glycerol (dioctadec-11-enoyl, n-C18:1) + ATP → ADP + H+ + 1,2-dioctadec-11-enoyl-sn-glycerol 3-phosphate in the cytoplasm. diacylglycerol kinase (n-C18:1) (EC 2.7.1.107), encoded by ERR2221333.contigs.RAST.CDS.1535.
- sn-Glycero-3-phosphocholine + H2O → Choline + Glycerol 3-phosphate + H+ in the cytoplasm. Glycerophosphodiester Phosphodiesterase (Glycerophosphocholine) (EC 3.1.4.2, 3.1.4.46), encoded by ERR2221333.contigs.RAST.CDS.71 or ERR2221333.contigs.RAST.CDS.1822.
- sn-Glycero-3-phosphoethanolamine + H2O → Ethanolamine + Glycerol 3-phosphate + H+ in the cytoplasm. Glycerophosphodiester phosphodiesterase (Glycerophosphoethanolamine) (EC 3.1.4.46), encoded by ERR2221333.contigs.RAST.CDS.71 or ERR2221333.contigs.RAST.CDS.1822.
- Glycerophosphoglycerol + H2O → Glycerol 3-phosphate + Glycerol + H+ in the cytoplasm. Glycerophosphodiester phosphodiesterase (Glycerophosphoglycerol) (EC 3.1.4.46), encoded by ERR2221333.contigs.RAST.CDS.71 or ERR2221333.contigs.RAST.CDS.1822.
- 1,2-Dianteisoheptadecanoyl-sn-glycerol + ATP → ADP + H+ + 1,2-dianteisoheptadecanoyl-sn-glycerol 3-phosphate (14-methyl-hexadecanoyl, anteiso-C17) in the cytoplasm. anteisoheptadecanoyl-Diacylglycerol kinase (EC 2.7.1.107), encoded by ERR2221333.contigs.RAST.CDS.1535.
- 1,2-Dianteisopentadecanoyl-sn-glycerol + ATP → ADP + H+ + 1,2-dianteisopentadecanoyl-sn-glycerol 3-phosphate (12-methyl-tetradecanoyl, anteiso-C15) in the cytoplasm. anteisopentadecanoyl-Diacylglycerol kinase (EC 2.7.1.107), encoded by ERR2221333.contigs.RAST.CDS.1535.
- 1,2-Diisoheptadecanoyl-sn-glycerol + ATP → ADP + H+ + 1,2-diisoheptadecanoyl-sn-glycerol 3-phosphate (15-methyl-hexadecanoyl, iso-C17) in the cytoplasm. isoheptadecanoyl-Diacylglycerol kinase (EC 2.7.1.107), encoded by ERR2221333.contigs.RAST.CDS.1535.
- 1,2-Diisohexadecanoyl-sn-glycerol + ATP → ADP + H+ + 1,2-diisohexadecanoyl-sn-glycerol 3-phosphate (14-methyl-pentadecanoyl, iso-C16) in the cytoplasm. isohexadecanoyl-Diacylglycerol kinase (EC 2.7.1.107), encoded by ERR2221333.contigs.RAST.CDS.1535.
- 1,2-Diisopentadecanoyl-sn-glycerol + ATP → ADP + H+ + 1,2-diisopentadecanoyl-sn-glycerol 3-phosphate (13-methyl-tetradecanoyl, iso-C15) in the cytoplasm. isopentadecanoyl-Diacylglycerol kinase (EC 2.7.1.107), encoded by ERR2221333.contigs.RAST.CDS.1535.
- 1,2-Diisotetradecanoyl-sn-glycerol + ATP → ADP + H+ + 1,2-diisotetradecanoyl-sn-glycerol 3-phosphate (12-methyl-tridecanoyl, iso-C14) in the cytoplasm. isotetradecanoyl-Diacylglycerol kinase (EC 2.7.1.107), encoded by ERR2221333.contigs.RAST.CDS.1535.